One subsystem of EMBL GEMs Gordonia westfalica DSM 44215, a genome-scale metabolic model of Gordonia westfalica DSM 44215: 7 reactions and 6 genes.
The model file names no subsystems; reactions are grouped by the subsystem or pathway that their identifiers have in BiGG, VMH, KEGG or MetaCyc, so a group may be only a fragment of its pathway.

reaction | equation | compartment | EC | gene rule | PMID
Acetylornithine deacetylase | N2-Acetyl-L-ornithine + H2O -> Acetate + L Ornithine | cytosol | 3.5.1.14, 3.5.1.16 | WP_074851977.1 | -
N6 acetyl LL 2 6 diaminoheptanedioate amidohydrolase | H2O + N6 Acetyl LL 2 6 diaminopimelate <-> LL-2,6-Diaminoheptanedioate + Acetate | cytosol | - | WP_074852422.1 | -
Ornithine transaminase | 2-Oxoglutarate + L Ornithine -> L-Glutamate + L-Glutamate 5-semialdehyde | cytosol | 2.6.1.13 | WP_074850329.1 | -
Acetyl L L diaminopimelate aminotransferase | L-Glutamate + N Acetyl L 2 amino 6 oxopimelate -> 2-Oxoglutarate + N6 Acetyl LL 2 6 diaminopimelate | cytosol | - | WP_074854303.1 | -
Tetrahydrodipicolinate acetyltransferase | Acetyl-CoA + H2O + 2,3,4,5-Tetrahydrodipicolinate -> CoA + N Acetyl L 2 amino 6 oxopimelate | cytosol | 2.3.1.-, 2.3.1.89 | WP_074851162.1 | -
5 deoxyribos 5 ylhomocysteinase | H2O + S-Ribosyl-L-homocysteine -> L-Homocysteine + D-Ribose | cytosol | 4.4.1.21 | - | -
Tryptophanase  L cysteine | L-Cysteine + H2O -> H+ + Hydrogen sulfide + Ammonium + Pyruvate | cytosol | 4.4.1.1, 4.4.1.28, 4.4.1.8 | WP_074852888.1 | -

Genes: WP_074851977.1, WP_074852422.1, WP_074851162.1, WP_074854303.1, WP_074850329.1, WP_074852888.1

Subsystem: Amino acids and related molecules